Pathway: Valine, leucine and isoleucine biosynthesis - Thioalkalivibrio sp. K90mix
KEGG pathway tkm00290
Organism: Thioalkalivibrio sp. K90mix (Prokaryotes > Bacteria > other Gammaproteobacteria > Thioalkalivibrio)
Projected from a reference pathway through KEGG orthologs, so not all of it need apply to this organism.
Class: Metabolism > Amino acid metabolism

Valine/isoleucine biosynthesis, pyruvate => valine / 2-oxobutanoate => isoleucine (module M00019, complete in this genome)
1) Pyruvate => (S)-2-Acetolactate. (S)-2-Acetolactate + CO2 <=> 2 Pyruvate (R00226, EC 2.2.1.6). Catalysed by acetolactate synthase I/II/III large subunit: TK90_1782, TK90_0036; acetolactate synthase I/III small subunit: TK90_1781.
2) (S)-2-Acetolactate <=> 3-Hydroxy-3-methyl-2-oxobutanoic acid (R05071, EC 1.1.1.86). Catalysed by ketol-acid reductoisomerase: TK90_1780.
3) 3-Hydroxy-3-methyl-2-oxobutanoic acid <=> (R)-2,3-Dihydroxy-3-methylbutanoate. (R)-2,3-Dihydroxy-3-methylbutanoate + NADP+ <=> 3-Hydroxy-3-methyl-2-oxobutanoic acid + NADPH + H+ (R04440, EC 1.1.1.86). Catalysed by ketol-acid reductoisomerase: TK90_1780.
Alternative to steps 2-3: (S)-2-Acetolactate => (R)-2,3-Dihydroxy-3-methylbutanoate. (R)-2,3-Dihydroxy-3-methylbutanoate + NADP+ <=> (S)-2-Acetolactate + NADPH + H+ (R04439, EC 1.1.1.86). Catalysed by ketol-acid reductoisomerase: TK90_1780.
4) (R)-2,3-Dihydroxy-3-methylbutanoate => 3-Methyl-2-oxobutanoic acid. (R)-2,3-Dihydroxy-3-methylbutanoate <=> 3-Methyl-2-oxobutanoic acid + H2O (R04441, EC 4.2.1.9). Catalysed by dihydroxy-acid dehydratase: TK90_1221, TK90_2292.
5) 3-Methyl-2-oxobutanoic acid => L-Valine. L-Valine + 2-Oxoglutarate <=> 3-Methyl-2-oxobutanoic acid + L-Glutamate (R01214, EC 2.6.1.42). Catalysed by branched-chain amino acid aminotransferase: TK90_0301.
6) New starting compound: 2-Oxobutanoate => (S)-2-Aceto-2-hydroxybutanoate. Pyruvate + 2-Oxobutanoate <=> (S)-2-Aceto-2-hydroxybutanoate + CO2 (R08648, EC 2.2.1.6). Catalysed by acetolactate synthase I/II/III large subunit: TK90_1782, TK90_0036; acetolactate synthase I/III small subunit: TK90_1781.
7) (S)-2-Aceto-2-hydroxybutanoate <=> (R)-3-Hydroxy-3-methyl-2-oxopentanoate (R05069, EC 1.1.1.86). Catalysed by ketol-acid reductoisomerase: TK90_1780.
8) (R)-3-Hydroxy-3-methyl-2-oxopentanoate <=> (R)-2,3-Dihydroxy-3-methylpentanoate. (R)-2,3-Dihydroxy-3-methylpentanoate + NADP+ <=> (R)-3-Hydroxy-3-methyl-2-oxopentanoate + NADPH + H+ (R05068, EC 1.1.1.86). Catalysed by ketol-acid reductoisomerase: TK90_1780.
9) (R)-2,3-Dihydroxy-3-methylpentanoate => (S)-3-Methyl-2-oxopentanoic acid. (R)-2,3-Dihydroxy-3-methylpentanoate <=> (S)-3-Methyl-2-oxopentanoic acid + H2O (R05070, EC 4.2.1.9). Catalysed by dihydroxy-acid dehydratase: TK90_1221, TK90_2292.
10) (S)-3-Methyl-2-oxopentanoic acid => L-Isoleucine. L-Isoleucine + 2-Oxoglutarate <=> (S)-3-Methyl-2-oxopentanoic acid + L-Glutamate (R02199, EC 2.6.1.42). Catalysed by branched-chain amino acid aminotransferase: TK90_0301.

Leucine biosynthesis, 2-oxoisovalerate => 2-oxoisocaproate (module M00432, complete in this genome)
1) 3-Methyl-2-oxobutanoic acid + Acetyl-CoA => alpha-Isopropylmalate. alpha-Isopropylmalate + CoA <=> Acetyl-CoA + 3-Methyl-2-oxobutanoic acid + H2O (R01213, EC 2.3.3.13). Catalysed by 2-isopropylmalate synthase: TK90_1708.
2) alpha-Isopropylmalate <=> (2R,3S)-3-Isopropylmalate. alpha-Isopropylmalate <=> 2-Isopropylmaleate + H2O (R03968, EC 4.2.1.33). Catalysed by 3-isopropylmalate/(R)-2-methylmalate dehydratase large subunit: TK90_1343; 3-isopropylmalate/(R)-2-methylmalate dehydratase small subunit: TK90_1342. Then: (2R,3S)-3-Isopropylmalate <=> 2-Isopropylmaleate + H2O (R04001, EC 4.2.1.33). Catalysed by 3-isopropylmalate/(R)-2-methylmalate dehydratase large subunit: TK90_1343; 3-isopropylmalate/(R)-2-methylmalate dehydratase small subunit: TK90_1342.
3) (2R,3S)-3-Isopropylmalate => 4-Methyl-2-oxopentanoate. (2R,3S)-3-Isopropylmalate + NAD+ <=> (2S)-2-Isopropyl-3-oxosuccinate + NADH + H+ (R04426, EC 1.1.1.85). Catalysed by 3-isopropylmalate dehydrogenase: TK90_1341. Then: 4-Methyl-2-oxopentanoate + CO2 <=> (2S)-2-Isopropyl-3-oxosuccinate (R01652). Non-enzymatic.

Isoleucine biosynthesis, pyruvate => 2-oxobutanoate (module M00535, partly present)
1) Pyruvate => (R)-2-Methylmalate. Reaction R07399. No gene is listed for this step.
2) (R)-2-Methylmalate => 2-Methylmaleate. (R)-2-Methylmalate <=> 2-Methylmaleate + H2O (R03896, EC 4.2.1.35). Catalysed by 3-isopropylmalate/(R)-2-methylmalate dehydratase large subunit: TK90_1343; 3-isopropylmalate/(R)-2-methylmalate dehydratase small subunit: TK90_1342.
3) 2-Methylmaleate => D-erythro-3-Methylmalate. 2-Methylmaleate + H2O <=> D-erythro-3-Methylmalate (R03898, EC 4.2.1.35). Catalysed by 3-isopropylmalate/(R)-2-methylmalate dehydratase large subunit: TK90_1343; 3-isopropylmalate/(R)-2-methylmalate dehydratase small subunit: TK90_1342.
4) D-erythro-3-Methylmalate => 2-Oxobutanoate. 2-Oxobutanoate + CO2 + NADH + H+ <=> D-erythro-3-Methylmalate + NAD+ (R00994, EC 1.1.1.85). Catalysed by 3-isopropylmalate dehydrogenase: TK90_1341.

Further reactions
L-Threonine => 2-Oxobutanoate. L-Threonine <=> 2-Oxobutanoate + Ammonia (R00996, EC 4.3.1.19). Catalysed by threonine dehydratase: TK90_0549.
L-Leucine <=> 4-Methyl-2-oxopentanoate. L-Leucine + 2-Oxoglutarate <=> 4-Methyl-2-oxopentanoate + L-Glutamate (R01090, EC 2.6.1.42). Catalysed by branched-chain amino acid aminotransferase: TK90_0301.

Modules complete in this genome
Valine/isoleucine biosynthesis, pyruvate => valine / 2-oxobutanoate => isoleucine (M00019)
Isoleucine biosynthesis, threonine => 2-oxobutanoate => isoleucine (M00570)
Leucine biosynthesis, 2-oxoisovalerate => 2-oxoisocaproate (M00432)
